Organism: Streptomyces kasugaensis. Proteins placed by automatic annotation (unreviewed entries).

Sub-pathway: D-glyceraldehyde 3-phosphate and glycerone phosphate from D-glucose
Step 2 of 4: glucose-6-phosphate isomerase (EC 5.3.1.9). Genes: pgi (EYS09_08945, A0A4Q9HXP7)
  alpha-D-glucose 6-phosphate = beta-D-fructose 6-phosphate [RHEA:11816]
Step 3 of 4: diphosphate--fructose-6-phosphate 1-phosphotransferase (EC 2.7.1.90). Genes: pfp (EYS09_15605, A0A4Q9HUJ1)
  beta-D-fructose 6-phosphate + diphosphate = beta-D-fructose 1,6-bisphosphate + phosphate + H(+) [RHEA:13613]
Step 3 of 4: 6-phosphofructokinase (EC 2.7.1.11). Genes: pfkA (EYS09_24265, A0A4Q9HQC2), pfkA (EYS09_09570, A0A4Q9HXF8)
  beta-D-fructose 6-phosphate + ATP = beta-D-fructose 1,6-bisphosphate + ADP + H(+) [RHEA:16109]
Step 4 of 4: fructose-bisphosphate aldolase (EC 4.1.2.13). Genes: fbaA (EYS09_22340, A0A4Q9HRA4)
  beta-D-fructose 1,6-bisphosphate = D-glyceraldehyde 3-phosphate + dihydroxyacetone phosphate [RHEA:14729]

Sub-pathway: D-glyceraldehyde 3-phosphate from glycerone phosphate
Step 1 of 1: triose-phosphate isomerase (EC 5.3.1.1). Genes: tpiA (EYS09_19405, A0A4Q9HTC5)
  D-glyceraldehyde 3-phosphate = dihydroxyacetone phosphate [RHEA:18585]

Sub-pathway: pyruvate from D-glyceraldehyde 3-phosphate
Step 2 of 5: phosphoglycerate kinase (EC 2.7.2.3). Genes: pgk (EYS09_19400, A0A4Q9HSQ1)
  (2R)-3-phosphoglycerate + ATP = (2R)-3-phospho-glyceroyl phosphate + ADP [RHEA:14801]
Step 3 of 5: phosphoglycerate mutase (2,3-diphosphoglycerate-dependent) (EC 5.4.2.11); phosphoglycerate mutase (2,3-diphosphoglycerate-independent) (EC 5.4.2.12). Genes: gpmA (EYS09_34250, A0A4Q9HLJ3)
  (2R)-2-phosphoglycerate = (2R)-3-phosphoglycerate [RHEA:15901]
Step 4 of 5: phosphopyruvate hydratase (EC 4.2.1.11). Genes: eno (EYS09_32290, A0A4Q9HLJ7)
  (2R)-2-phosphoglycerate = phosphoenolpyruvate + H2O [RHEA:10164]
Step 5 of 5: pyruvate kinase (EC 2.7.1.40). Genes: pyk (EYS09_34040, A0A4Q9HKP6), pyk (EYS09_24280, A0A4Q9HQD5)
  pyruvate + ATP = phosphoenolpyruvate + ADP + H(+) [RHEA:18157]

Pathway: glycolysis (carbohydrate degradation) in Streptomyces kasugaensis.
